DTTP biosynthesis in Microbacterium testaceum

Class: Pyrimidine metabolism. Proteins placed by automatic annotation (unreviewed entries).

Member: thymidylate synthase (EC 2.1.1.45). Genes: thyA (DC432_01840, A0A2T7WWN0), thyA (MTE01_06050, A0A4Y3QKD4)
  dUMP + (6R)-5,10-methylene-5,6,7,8-tetrahydrofolate = 7,8-dihydrofolate + dTMP [RHEA:12104]
